# Protein homeostasis > protein quality control > ribosome-associated chaperone activities > NAC chaperone heterodimer > subunit alpha

Organism: Malus domestica
Source: MapMan bin assignment (PLAZA 5.0)

Genes assigned to this bin (7):
- MD01G1229300
- MD01G1229400
- MD03G1194100
- MD05G1159300
- MD07G1301200
- MD07G1301300
- MD11G1210600

Identifier: 19.1.2.1.1
Parent bin: Protein homeostasis > protein quality control > ribosome-associated chaperone activities > NAC chaperone heterodimer
